(R)-pantothenate biosynthesis in Paraburkholderia lycopersici

Class: Cofactor biosynthesis. Proteins placed by automatic annotation (unreviewed entries).

Sub-pathway: (R)-pantoate from 3-methyl-2-oxobutanoate
Step 1 of 2: 3-methyl-2-oxobutanoate hydroxymethyltransferase (EC 2.1.2.11). Genes: panB (SAMN05421548_10197, A0A1G6GM30)
  (6R)-5,10-methylene-5,6,7,8-tetrahydrofolate + 3-methyl-2-oxobutanoate + H2O = 2-dehydropantoate + (6S)-5,6,7,8-tetrahydrofolate [RHEA:11824]
Step 2 of 2: 2-dehydropantoate 2-reductase (EC 1.1.1.169). Genes: SAMN05421548_104135 (A0A1G6J3H8), SAMN05421548_117131 (A0A1G6TRG7), SAMN05421548_12075 (A0A1G6V9Y6), SAMN05421548_12660 (A0A1G6XZA9), SAMN05421548_13851 (A0A1G7BBJ2)
  (R)-pantoate + NADP(+) = 2-dehydropantoate + NADPH + H(+) [RHEA:16233]

Sub-pathway: beta-alanine from L-aspartate
Step 1 of 1: aspartate 1-decarboxylase (EC 4.1.1.11). Genes: panD (SAMN05421548_109132, A0A1G6NPN9)
  L-aspartate + H(+) = beta-alanine + CO2 [RHEA:19497]

Sub-pathway: (R)-pantothenate from (R)-pantoate and beta-alanine
Step 1 of 1: pantoate--beta-alanine ligase (AMP-forming) (EC 6.3.2.1). Genes: panC (SAMN05421548_109133, A0A1G6NRE9)
  (R)-pantoate + beta-alanine + ATP = (R)-pantothenate + AMP + diphosphate + H(+) [RHEA:10912]
